Taurine and hypotaurine metabolism - Polymorphobacter sp. PAMC 29334
KEGG pathway poq00430
Organism: Polymorphobacter sp. PAMC 29334 (Prokaryotes > Bacteria > Alphaproteobacteria > Polymorphobacter)
Genes are placed on KEGG's reference pathway by orthology. The organism may not use every step.
Only part of this genome's gene assignments is listed here.
Class: Metabolism > Metabolism of other amino acids

Reactions:
* Acetyl phosphate <=> Acetate. ATP + Acetate <=> ADP + Acetyl phosphate (R00315, EC 2.7.2.1). Catalysed by acetate kinase: KZX46_01705.
* L-Glutamate => 2-Oxoglutarate. L-Glutamate + NAD+ + H2O <=> 2-Oxoglutarate + Ammonia + NADH + H+ (R00243, EC 1.4.1.2). Catalysed by glutamate dehydrogenase: KZX46_20810.
* Taurine => 5-L-Glutamyl-taurine. (5-L-Glutamyl)-peptide + Taurine <=> Peptide + 5-L-Glutamyl-taurine (R01687, EC 2.3.2.2). Catalysed by gamma-glutamyltranspeptidase / glutathione hydrolase: ggt (KZX46_05610).
* L-Alanine <=> Pyruvate. L-Alanine + NAD+ + H2O <=> Pyruvate + Ammonia + NADH + H+ (R00396, EC 1.4.1.1). Catalysed by alanine dehydrogenase: ald (KZX46_04970).
